phaeogem Ectocarpus subulatus: heme b biosynthesis II (oxygen-independent)
Organism: Ectocarpus subulatus
3 reactions and 14 genes.

- protoheme + 2 H+ ⇌ protoporphyrin IX + Fe2+ in the cytosol. Protoporphyrin ferro-lyase, encoded by (EsuBft91_10) or (EsuBft78_17) or (EsuBft78_16) or (EsuBft78_20) or (EsuBft78_18) or (EsuBft78_19).
- uroporphyrinogen-III + 4 H+ → coproporphyrinogen III + 4 CO2 in the cytosol. uroporphyrinogen decarboxylase, encoded by (EsuBft217_38) or (EsuBft53_13) or (EsuBft53_12) or (EsuBft1488_3) or (EsuBft53_16) or (EsuBft53_15) or (EsuBft53_14).
- 2 S-adenosyl-L-methionine + coproporphyrinogen III → protoporphyrinogen IX + 2 CO2 + 2 L-methionine + 2 5'-deoxyadenosine in the cytosol. coproporphyrinogen-III:S-adenosyl-L-methionine, encoded by EsuBft3252_2.